Phosphotransferase system (PTS) - Halostagnicola larsenii
KEGG pathway hlr02060
Organism: Halostagnicola larsenii (Prokaryotes > Archaea > Methanobacteriota > Halostagnicola)
Derived from the reference map by orthology, which does not show that the pathway is active here.
Class: Environmental Information Processing > Membrane transport

The phosphoenolpyruvate (PEP)-dependent phosphotransferase system (PTS) is a major mechanism used by bacteria for uptake of carbohydrates, particularly hexoses, hexitols, and disaccharides, where the source of energy is from PEP. The PTS consists of two general components, enzyme I (EI) and histidine phosphocarrier protein (HPr), and of membrane-bound sugar specific permeases (enzymes II). Each enzyme II (EII) complex consists of one or two hydrophobic integral membrane domains (domains C and D) and two hydrophilic domains (domains A and B). EII complexes may exist as distinct proteins or as a single multidomain protein. The PTS catalyzes the uptake of carbohydrates and their conversion into their respective phosphoesters during transport. There are four successive phosphoryl transfers in the PTS. Initial autophosphorylation of EI, using PEP as a substrate, is followed by transfer of the phosphoryl group from EI to HPr. EIIA catalyzes the self-phosphoryl transfer from HPr after which the phosphoryl group is transferred to histidine or cysteine residues of EIIB. The sugar is transported through the membrane-bound EIIC and is phosphorylated by the appropriate sugar-specific EIIB.

Interactions and regulation (reference wiring, genes placed by orthology):
- HALLA_03935 [ptsI]/HALLA_13725 [ptsI] activates HALLA_03930 [ptsH]/HALLA_13730 [ptsH] by phosphorylation.
- HALLA_03930 [ptsH]/HALLA_13730 [ptsH] activates HALLA_13740 [fruA]/HALLA_13720 [fruAb]/HALLA_13735 [fruB] by phosphorylation.
- HALLA_13745 [fruK] is linked to beta-D-Fructose 1,6-bisphosphate (relation type not given).

Genes:
- HALLA_03935: phosphoenolpyruvate-protein phosphotransferase [K08483; EC 2.7.3.9]
- HALLA_13725: phosphoenolpyruvate-protein phosphotransferase [K08483; EC 2.7.3.9]
- HALLA_03930: phosphocarrier protein HPr [K02784]
- HALLA_13730: phosphocarrier protein HPr [K02784]
- HALLA_13740: sugar phosphotransferase [K02770; EC 2.7.1.202]
- HALLA_13720: PTS sugar transporter subunit IIC [K02769; EC 2.7.1.202]
- HALLA_13735: PTS fructose transporter subunit IIA [K02768; EC 2.7.1.202]
- HALLA_13745: 1-phosphofructokinase [K00882; EC 2.7.1.56]
